(S)-allantoin degradation in Latimeria chalumnae

Class: Nitrogen metabolism. Proteins placed by automatic annotation (unreviewed entries).

Sub-pathway: allantoate from (S)-allantoin
Step 1 of 1: allantoinase (EC 3.5.2.5). Genes: ZGC:103559 (H3AEL7)
  (S)-allantoin + H2O = allantoate + H(+) [RHEA:17029]
